Cell cycle organisation > DNA replication > preinitiation > MCM replicative DNA helicase complex > associated component BICE1
Davidia involucrata, MapMan bin assignment (PLAZA 5.0)

Identifier: 13.2.1.2.8
Parent bin: Cell cycle organisation > DNA replication > preinitiation > MCM replicative DNA helicase complex

Genes assigned to this bin (2):
- Dinv15895
- Dinv32196
